Organism: Daucus carota
Source: MapMan bin assignment (PLAZA 5.0)

Genes assigned to this bin (1):
- DCAR_014619

MapMan bin: DNA damage response > homologous recombination repair (HR) > Smc5-Smc6 complex > NSE2-SMC5-SMC6 subcomplex > component SMC6
Identifier: 14.3.6.1.2
Parent bin: DNA damage response > homologous recombination repair (HR) > Smc5-Smc6 complex > NSE2-SMC5-SMC6 subcomplex
